EMBL GEMs Fervidobacterium nodosum Rt17 B1: Alternate Carbon Metabolism
Organism: Fervidobacterium nodosum Rt17 B1
56 reactions and 44 genes.
The model file names no subsystems; reactions are grouped by the subsystem or pathway that their identifiers have in BiGG, VMH, KEGG or MetaCyc, so a group may be only a fragment of its pathway.

- (S)-Propane-1,2-diol [extracellular space] ⇌ (S)-Propane-1,2-diol [cytosol]. S-Propane-1,2-diol facilitated transport, no gene assigned.
- D-Ribulose 5-phosphate ⇌ D-Arabinose 5-phosphate in the cytosol. Arabinose-5-phosphate isomerase (EC 5.3.1.13), no gene assigned.
- Acetoacetate + Acetyl-CoA → Acetoacetyl-CoA + Acetate in the cytosol. Acetyl-CoA:acetoacetyl-CoA transferase (EC 2.8.3.8), encoded by WP_011993401.1 and WP_011993402.1.
- D-Glyceraldehyde + H+ + NADH ⇌ Glycerol + NAD+ in the cytosol. Alcohol dehydrogenase (glycerol) (EC 1.1.1.72), encoded by WP_011993242.1 and WP_011994333.1.
- ATP + Glycerol → ADP + Glycerol 3-phosphate + H+ in the cytosol. Glycerol kinase (EC 2.7.1.30), encoded by WP_011993594.1.
- Glycerol 3-phosphate + H2O → Glycerol + Phosphate in the cytosol. Glycerol-3-phosphatase (EC 3.1.3.21), encoded by WP_011994599.1.
- Allantoate + 2 H+ + 2 H2O → CO2 + 2 Ammonium + (-)-Ureidoglycolate in the cytosol. Allantoate amidohydrolase (EC 3.5.3.9), no gene assigned.
- N-Acetyl-D-mannosamine + ATP → N-Acetyl-D-mannosamine 6-phosphate + ADP + H+ in the cytosol. N-acetyl-D-mannosamine kinase (EC 2.7.1.60), no gene assigned.
- N-Acetyl-D-mannosamine 6-phosphate ⇌ N-Acetyl-D-glucosamine 6-phosphate in the cytosol. N-acetylmannosamine 6-phosphate epimerase (EC 5.1.3.9), no gene assigned.
- N-Acetyl-D-glucosamine 6-phosphate + H2O → Acetate + D-Glucosamine 6-phosphate in the cytosol. N-acetylglucosamine-6-phosphate deacetylase (EC 3.5.1.25), encoded by WP_011993979.1.
- D Arabinose ⇌ D-Ribulose in the cytosol. L-fucose isomerase (EC 5.3.1.3), encoded by WP_011994407.1.
- L-Arabinose ⇌ L-Ribulose in the cytosol. L-arabinose isomerase (EC 5.3.1.4), no gene assigned.
- ATP + L-Ribulose → ADP + H+ + L-Ribulose 5-phosphate in the cytosol. L-ribulokinase (L-ribulose) (EC 2.7.1.16), no gene assigned.
- L-Ribulose 5-phosphate ⇌ D-Xylulose 5-phosphate in the cytosol. L-ribulose-phosphate 4-epimerase (EC 5.1.3.4), encoded by WP_011993599.1.
- Acetyl-CoA + Butyrate (n-C4:0) → Acetate + Butanoyl-CoA in the cytosol. Acetyl-CoA:butyrate-CoA transferase (EC 2.8.3.8), encoded by WP_011993401.1 and WP_011993402.1.
- H2O + Cyclic diguanosine monophosphate → H+ + 5-Phosphoguanylyl(3->5)guanosine in the cytosol. 3,5-cyclic-nucleotide phosphodiesterase, encoded by WP_011993657.1 or WP_011994262.1 or WP_011994359.1 or WP_011994831.1 or WP_083756804.1 or WP_083756825.1.
- ATP + Deoxyribose → 2-Deoxy-D-ribose 5-phosphate + ADP + H+ in the cytosol. Deoxyribokinase (EC 2.7.1.15), encoded by WP_011994037.1.
- 2-Deoxy-D-ribose 5-phosphate → Acetaldehyde + Glyceraldehyde 3-phosphate in the cytosol. Deoxyribose-phosphate aldolase (EC 4.1.2.4), encoded by WP_041257225.1.
- D-Tagatose 1,6-biphosphate ⇌ Dihydroxyacetone phosphate + Glyceraldehyde 3-phosphate in the cytosol. Tagatose-bisphosphate aldolase (EC 4.1.2.40), no gene assigned.
- Dihydroxyacetone phosphate + H2O → Dihydroxyacetone + Phosphate in the cytosol. Alkaline phosphatase (EC 3.1.3.2), encoded by WP_011993925.1.
- H2O + Sucrose 6-phosphate → D-Fructose + D-Glucose 6-phosphate in the cytosol. Beta-fructofuranosidase (EC 3.2.1.26), encoded by WP_011994520.1.
- ATP + D-Fructose → ADP + D-Fructose 6-phosphate + H+ in the cytosol. Hexokinase (D-fructose:ATP) (EC 2.7.1.4), encoded by WP_011993632.1.
- D-Fructose 6-phosphate + H2O → D-Fructose + Phosphate in the cytosol. D-fructose 6-phosphate phosphatase, encoded by WP_011994599.1.
- D-Mannose 6-phosphate ⇌ D-Fructose 6-phosphate in the cytosol. Mannose-6-phosphate isomerase (EC 5.3.1.8), encoded by WP_011994050.1.
- ATP + D-Fructose 1-phosphate → ADP + D-Fructose 1,6-bisphosphate + H+ in the cytosol. Fructose-1-phosphate kinase (EC 2.7.1.56), encoded by WP_011994136.1 or WP_011994506.1.
- H2O + Melibiose → D-Galactose + D-Glucose in the cytosol. A-galactosidase (melibiose) (EC 3.2.1.22), encoded by WP_011993602.1 or WP_011994717.1.
- ATP + D-Galactose ⇌ ADP + Alpha-D-Galactose 1-phosphate + H+ in the cytosol. Galactokinase (EC 2.7.1.6), encoded by WP_041257068.1.
- Alpha-D-Galactose 1-phosphate + UDPglucose ⇌ D-Glucose 1-phosphate + UDPgalactose in the cytosol. UDPglucose--hexose-1-phosphate uridylyltransferase (EC 2.7.7.12), no gene assigned.
- UDPglucose ⇌ UDPgalactose in the cytosol. UDPglucose 4-epimerase (EC 5.1.3.2), encoded by WP_011993335.1.
- (3S)-3-Hydroxyadipyl-CoA + NAD+ ⇌ H+ + NADH + 3-Oxoadipyl-CoA in the cytosol. 3-hydroxyadipyl-CoA dehydrogenase (NAD+) (EC 1.1.1.35), no gene assigned.
- H+ + Hydroxypyruvate + NADH → (R)-Glycerate + NAD+ in the cytosol. Hydroxypyruvate reductase (NADH) (EC 1.1.1.81), encoded by WP_011993293.1 or WP_011994307.1.
- Acetyl-CoA + Hexanoate (n-C6:0) → Acetate + Hexanoyl-CoA (n-C6:0CoA) in the cytosol. Acetyl-CoA:hexanoate-CoA transferase (EC 2.8.3.8), encoded by WP_011993401.1 and WP_011993402.1.
- H2O + Lactose → D-Galactose + D-Glucose in the cytosol. B-galactosidase (EC 3.2.1.23), encoded by WP_011993604.1.
- H2O + Maltoheptaose → D-Glucose + Maltohexaose in the cytosol. Maltodextrin glucosidase (maltoheptaose) (EC 3.2.1.20), encoded by WP_011994717.1.
- H2O + Maltohexaose → D-Glucose + Maltopentaose in the cytosol. Maltodextrin glucosidase (maltohexaose) (EC 3.2.1.20), encoded by WP_011994717.1.
- H2O + Maltopentaose → D-Glucose + Maltotetraose in the cytosol. Maltodextrin glucosidase (maltopentaose) (EC 3.2.1.74), encoded by WP_011994717.1.
- H2O + Maltotetraose → D-Glucose + Maltotriose in the cytosol. Maltodextrin glucosidase (maltotetraose), encoded by WP_011993762.1 or WP_011994717.1.
- H2O + Maltotriose → D-Glucose + Maltose in the cytosol. Maltodextrin glucosidase (maltotriose) (EC 3.2.1.20), encoded by WP_011993762.1 or WP_011994717.1.
- Succinyl-CoA → (R)-Methylmalonyl-CoA in the cytosol. Methylmalonyl-CoA mutase (EC 5.4.99.2), encoded by WP_011994478.1 and WP_011994876.1.
- (R)-Methylmalonyl-CoA ⇌ (S)-Methylmalonyl-CoA in the cytosol. Methylmalonyl-CoA epimerase (EC 5.1.99.1), encoded by WP_011994472.1.
- H+ + (S)-Methylmalonyl-CoA → CO2 + Propanoyl-CoA in the cytosol. Methylmalonyl-CoA decarboxylase (EC 4.1.1.9), no gene assigned.
- 2-Oxobutanoate + CoA + Ferredoxin (oxidized form 4:2) ⇌ CO2 + H+ + Propanoyl-CoA + Ferredoxin (reduced form 4:2) in the cytosol. Pyruvate synthase, encoded by WP_011993300.1 and WP_011993301.1 and WP_011993302.1 and WP_011993303.1.
- 4-Methyl-2-oxopentanoate + CoA + Ferredoxin (oxidized form 4:2) ⇌ CO2 + H+ + Isovaleryl-CoA + Ferredoxin (reduced form 4:2) in the cytosol. 4-methyl-2-oxopentaoate dehydrogenase (ferredoxin), encoded by WP_011993300.1 and WP_011993301.1 and WP_011993302.1 and WP_011993303.1.
- 3-Methyl-2-oxobutanoate + CoA + Ferredoxin (oxidized form 4:2) ⇌ CO2 + H+ + Isobutyryl-CoA + Ferredoxin (reduced form 4:2) in the cytosol. 3-methyl-2-oxobutanoate dehydrogenase (ferredoxin), encoded by WP_011993300.1 and WP_011993301.1 and WP_011993302.1 and WP_011993303.1.
- (S)-3-Methyl-2-oxopentanoate + CoA + Ferredoxin (oxidized form 4:2) ⇌ CO2 + H+ + 2-Methylbutanoyl-CoA + Ferredoxin (reduced form 4:2) in the cytosol. 3-methyl-2-oxopentanoate dehydrogenase (ferredoxin), encoded by WP_011993300.1 and WP_011993301.1 and WP_011993302.1 and WP_011993303.1.
- Succinyl-CoA + 3-Methylbutanoic acid ⇌ Succinate + Isovaleryl-CoA in the cytosol. 3-oxoacid CoA-transferase (Succinyl-CoA: 3-methylbutanoate), encoded by WP_041257082.1.
- ATP + D-Tagatose 6-phosphate → ADP + H+ + D-Tagatose 1,6-biphosphate in the cytosol. Phosphofructokinase (EC 2.7.1.56), encoded by WP_011994499.1 or WP_011994506.1 or WP_011994698.1.
- D-Mannose 1-phosphate ⇌ D-Mannose 6-phosphate in the cytosol. Phosphomannomutase (EC 5.4.2.8), encoded by WP_011994123.1.
- H2O + D-Mannose 6-phosphate → D-Mannose + Phosphate in the cytosol. Mannose 6-phosphate phosphatase, encoded by WP_011994599.1 or WP_049751066.1.
- ATP + D-Mannose → ADP + H+ + D-Mannose 6-phosphate in the cytosol. Hexokinase (D-mannose:ATP) (EC 2.7.1.7), no gene assigned.
- H2O + Sucrose → D-Fructose + D-Glucose in the cytosol. Sucrose hydrolyzing enzyme (EC 3.2.1.48), encoded by WP_011994520.1.
- H2O + Trehalose → 2 D-Glucose in the cytosol. Alpha,alpha-trehalase (EC 3.2.1.28), no gene assigned.
- D-Xylose ⇌ D-Xylulose in the cytosol. Xylose isomerase (EC 5.3.1.5), no gene assigned.
- ATP + D-Xylulose → ADP + H+ + D-Xylulose 5-phosphate in the cytosol. Xylulokinase (EC 2.7.1.17), encoded by WP_011993736.1.
- H2O + Alpha-D-Ribose 5-phosphate → Phosphate + D-Ribose in the cytosol. Ribose 5-phosphate phosphatase, encoded by WP_011994599.1.
- ATP + D-Ribose → ADP + H+ + Alpha-D-Ribose 5-phosphate in the cytosol. Ribokinase (EC 2.7.1.15), encoded by WP_011994037.1.